L-arginine biosynthesis in Methyloversatilis universalis FAM5

Class: Amino-acid biosynthesis. Proteins placed by automatic annotation (unreviewed entries).

Sub-pathway: N(2)-acetyl-L-ornithine from L-glutamate
Step 1 of 4: amino-acid N-acetyltransferase (EC 2.3.1.1). Genes: argA (METUNv1_02376, F5RDK9)
  L-glutamate + acetyl-CoA = N-acetyl-L-glutamate + CoA + H(+) [RHEA:24292]
Step 1 of 4: amino-acid N-acetyltransferase (EC 2.3.1.1); glutamate N-acetyltransferase (EC 2.3.1.35). Genes: argJ (METUNv1_02560, F5RE42)
  L-glutamate + acetyl-CoA = N-acetyl-L-glutamate + CoA + H(+) [RHEA:24292]
  N(2)-acetyl-L-ornithine + L-glutamate = N-acetyl-L-glutamate + L-ornithine [RHEA:15349]
Step 2 of 4: acetylglutamate kinase (EC 2.7.2.8). Genes: argB (METUNv1_02906, F5RF29)
  N-acetyl-L-glutamate + ATP = N-acetyl-L-glutamyl 5-phosphate + ADP [RHEA:14629]
Step 3 of 4: N-acetyl-gamma-glutamyl-phosphate reductase (EC 1.2.1.38). Genes: argC (METUNv1_02881, F5RF04)
  N-acetyl-L-glutamate 5-semialdehyde + phosphate + NADP(+) = N-acetyl-L-glutamyl 5-phosphate + NADPH + H(+) [RHEA:21588]
Step 4 of 4: acetylornithine transaminase (EC 2.6.1.11). Genes: argD (METUNv1_02822, F5REU7)
  N(2)-acetyl-L-ornithine + 2-oxoglutarate = N-acetyl-L-glutamate 5-semialdehyde + L-glutamate [RHEA:18049]

Sub-pathway: carbamoyl phosphate from bicarbonate
Step 1 of 1: carbamoyl-phosphate synthase (glutamine-hydrolyzing) (EC 6.3.5.5). Genes: carA (METUNv1_00375, F5R824)
  hydrogencarbonate + L-glutamine + 2 ATP + H2O = carbamoyl phosphate + L-glutamate + 2 ADP + phosphate + 2 H(+) [RHEA:18633]
  L-glutamine + H2O = L-glutamate + NH4(+) [RHEA:15889]
Step 1 of 1: carbamoyl-phosphate synthase (glutamine-hydrolyzing) (EC 6.3.5.5); carbamoyl-phosphate synthase (ammonia) (EC 6.3.4.16). Genes: carB (METUNv1_00376, F5R825)
  hydrogencarbonate + L-glutamine + 2 ATP + H2O = carbamoyl phosphate + L-glutamate + 2 ADP + phosphate + 2 H(+) [RHEA:18633]
  hydrogencarbonate + NH4(+) + 2 ATP = carbamoyl phosphate + 2 ADP + phosphate + 2 H(+) [RHEA:18029]

Sub-pathway: L-arginine from L-ornithine and carbamoyl phosphate
Step 1 of 3: ornithine carbamoyltransferase (EC 2.1.3.3). Genes: METUNv1_02823 (F5REU8)
  carbamoyl phosphate + L-ornithine = L-citrulline + phosphate + H(+) [RHEA:19513]
Step 2 of 3: argininosuccinate synthase (EC 6.3.4.5). Genes: argG (METUNv1_02824, F5REU9)
  L-citrulline + L-aspartate + ATP = 2-(N(omega)-L-arginino)succinate + AMP + diphosphate + H(+) [RHEA:10932]
Step 3 of 3: argininosuccinate lyase (EC 4.3.2.1). Genes: argH (METUNv1_03839, F5RHP2)
  2-(N(omega)-L-arginino)succinate = fumarate + L-arginine [RHEA:24020]
